Gluconeogenesis in Ketogulonicigenium vulgare Y25

Genome GCF_000164885.1 (Alphaproteobacteria); 3 of 6 orthologous groups present.

- PpsA, Phosphoenolpyruvate synthase/pyruvate phosphate dikinase (COG0574; EC 2.7.9.1;EC 2.7.9.2): EIO_RS04840 (WP_014537564.1, 838 aa)
  pyruvate + phosphate + ATP = phosphoenolpyruvate + AMP + diphosphate + H(+); pyruvate + ATP + H2O = phosphoenolpyruvate + AMP + phosphate + 2 H(+)
- PckA, Phosphoenolpyruvate carboxykinase, ATP-dependent (COG1866; EC 4.1.1.49): EIO_RS01085 (WP_013383059.1, 532 aa)
  oxaloacetate + ATP = phosphoenolpyruvate + ADP + CO2
- SuhB, Archaeal fructose-1,6-bisphosphatase (COG0483; EC 3.1.3.11): EIO_RS10905 (WP_013384954.1, 271 aa), EIO_RS10955 (WP_013384961.1, 283 aa), EIO_RS11090 (WP_013384990.1, 270 aa), EIO_RS15515 (WP_013385608.1, 267 aa)
  beta-D-fructose 1,6-bisphosphate + H2O = beta-D-fructose 6-phosphate + phosphate
Not found in this genome: PckG (COG1274), Fbp (COG0158), FbpC (COG3855)
